Organism: Nelumbo nucifera
Source: SacredlotusCyc enzyme list, placed on PMN pathways by enzyme name (computationally predicted pathway/genome database)

Reactions in order:
1. an oxidized thioredoxin + NADPH + H+ => a reduced thioredoxin + NADP+ (EC 1.8.1.9)
   enzyme: thioredoxin reductase, encoded by LOC104586178, LOC104586198, LOC104586205, LOC104586217, LOC104592809, LOC104599484, LOC104599905, LOC104593156, LOC104593157, LOC104587593, LOC104587594, LOC104587596, LOC104587597, LOC104587599, LOC104587636, LOC104613402, LOC104602113, LOC104592670, LOC104603829, LOC104589079, LOC104589457, LOC104590440, LOC104606866, LOC104607550, LOC104608428, LOC104591792, LOC104609010, LOC104586169
   follows step 2
2. a reduced thioredoxin + an oxidized electron carrier => an oxidized thioredoxin + a reduced two electron carrier
   no enzyme is linked to this step in the database

Genes (28): LOC104586178, LOC104586198, LOC104586205, LOC104586217, LOC104592809, LOC104599484, LOC104599905, LOC104593156, LOC104593157, LOC104587593, LOC104587594, LOC104587596, LOC104587597, LOC104587599, LOC104587636, LOC104613402, LOC104602113, LOC104592670, LOC104603829, LOC104589079, LOC104589457, LOC104590440, LOC104606866, LOC104607550, LOC104608428, LOC104591792, LOC104609010, LOC104586169

The pathway described above is: thioredoxin pathway

Identifier: THIOREDOX-PWY
Pathway class: Reductant Biosynthesis
Evidence in the reference record: experimental

Summary (from the reference record of this pathway):
General background: Thioredoxins are ubiquitous small proteins, i.e. thiol:disulfide oxidoreductases, which contain a reactive disulfide bridge. Therefore reduced thioredoxins have the ability to regulate a vast number of physiological functions by reducing disulfide bridges on target proteins. The so oxidized thiredoxins are then reduced back by thioredoxin reductases; the cyclic process referred to as thioredoxin system [PMID 15012197]. Thioredoxins are found in different cellular components such as cytosol (TRXh), mitochondria and chloroplasts (TRXm, f, x and y). Those thioredoxins are reduced by different electron donor systems; the chloroplastic thioredoxins using ferredoxin and the cytosolic/mitochondrial thioredoxins NADPH as electron source [PMID 15642341]. About the pathway: Two genes (NTRA, NTRB) encoding cytosolic and mitochondrial isoforms of thioredoxin disulfide reductase have been identified and partially characterized in Arabidopsis thaliana [PMID 8308900]. Using knock-out mutants of Arabidopsis the two genes have been shown to both express two splice variants each, encoding for cytosolic and mitochondrial isoforms. The results indicate that NTRA codes mainly for the cytosolic isoform and NTRB represents the major mitochondrial form [PMID 8308900] [PMID 15642341]. Recently a third isoform NTRC has been identified in rice which counterpart in Arabidopsis thaliana appears to be involved in plant protection against oxidative stress [PMID 15292215].
